Photosynthesis > calvin cycle > fructose-1,6-bisphosphatase
Schrenkiella parvula, MapMan bin assignment (PLAZA 5.0)

Identifier: 1.2.6
Parent bin: Photosynthesis > calvin cycle

Genes assigned to this bin (1):
- Sp5g08330
